One subsystem of AGORA2 Lactobacillus vaccinostercus DSM 20634, a genome-scale metabolic model of Lactobacillus vaccinostercus DSM 20634, version 2.01: 7 reactions and 7 genes.
Reactions are grouped by the subsystem they have in other AGORA2 strains.

reaction | equation | compartment | EC | gene rule | PMID
Erythrose 4-phosphate dehydrogenase | D-Erythrose 4-phosphate + H2O + NAD+ <-> 4-Phospho-D-erythronate + 2 H+ + NADH | cytoplasm | 1.2.1.72 | FC26_RS10560 or FC26_RS11040 | -
Pyridoxine biosynthesis glutamine amidotransferase | Glyceraldehyde 3-phosphate + L-glutamine + D-ribulose 5-phosphate(2-) -> L-glutamate + 3 H2O + H+ + phosphate + Pyridoxal 5-phosphate | cytoplasm | 2.4.2.- | FC26_RS12210 or FC26_RS12215 | -
O-Phospho-4-hydroxy-L-threonine:2-oxoglutarate aminotransferase | L-glutamate + 2-Oxo-3-hydroxy-4-phosphobutanoate <-> 2-Oxoglutarate + O-Phospho-4-hydroxy-L-threonine | cytoplasm | 2.6.1.52 | FC26_RS06470 | -
4-Hydroxy-L-threonine synthase | H2O + O-Phospho-4-hydroxy-L-threonine -> 4-Hydroxy-L-threonine + phosphate | cytoplasm | 4.2.3.1 | FC26_RS06370 | -
Pyridoxamine Kinase | ATP + Pyridoxamine -> ADP + H+ + Pyridoxamine 5-phosphate | cytoplasm | 2.7.1.35 | FC26_RS10260 | -
Pyridoxal Kinase | ATP + Pyridoxal -> ADP + H+ + Pyridoxal 5-phosphate | cytoplasm | 2.7.1.35 | FC26_RS10260 | -
Pyridoxine Kinase | ATP + Pyridoxine -> ADP + H+ + Pyridoxine 5-phosphate | cytoplasm | 2.7.1.35 | FC26_RS10260 | -

Genes: FC26_RS06370, FC26_RS10560, FC26_RS11040, FC26_RS06470, FC26_RS12210, FC26_RS12215, FC26_RS10260

Subsystem: Vitamin B6 metabolism